Betaine biosynthesis via choline pathway in Sphingomonas melonis TY

Class: Amine and polyamine biosynthesis. Proteins placed by automatic annotation (unreviewed entries).

Sub-pathway: betaine from betaine aldehyde
Step 1 of 1: betaine-aldehyde dehydrogenase (EC 1.2.1.8); choline dehydrogenase (EC 1.1.99.1). Genes: betA (AVM11_01050, A0A154NAV0)
  betaine aldehyde + NAD(+) + H2O = glycine betaine + NADH + 2 H(+) [RHEA:15305]
  choline + A = betaine aldehyde + AH2 [RHEA:17433]

Not placed at a step:
Other members. Genes: betI (AVM11_01045, A0A154NAM2)
